2509240.3 (emmamglass/ProbioticsAndWomensHealth): Phenylalanine metabolism
Organism: Blautia faecicola
8 reactions and 15 genes.
The model file names no subsystems; reactions are grouped by the subsystem or pathway that their identifiers have in BiGG, VMH, KEGG or MetaCyc, so a group may be only a fragment of its pathway.
Gene identifiers with a prefix, such as fnu:FN0314, appear to be sequence matches in KEGG and can belong to other species.

- Caffeoyl-CoA + S-Adenosyl-L-methionine ⇌ Feruloyl-CoA + S-Adenosyl-homocysteine + H+ in the cytosol. Caffeoyl-CoA O-methyltransferase (EC 2.1.1.104), encoded by fnu:FN0314.
- (E)-Cinnamate + NADH + H+ ⇌ Phenylpropanoate + NAD in the cytosol. Phenylpropanoate:NAD+ delta2-oxidoreductase (EC 1.3.1.31), encoded by nth:Nther_1022 or tep:TepRe1_1798.
- 2-Hydroxy-6-ketononatrienedioate + H2O → Oxopent-4-enoate + H+ + Fumarate in the cytosol. 2-hydroxy-6-ketononotrienedioate hydrolase (EC 3.7.1.-, 3.7.1.14), encoded by nga:Ngar_c35080.
- 2-Hydroxy-6-oxonona-2,4-diene-1,9-dioate + H2O → Succinate + H+ + Oxopent-4-enoate in the cytosol. 2-Hydroxy-6-Oxonona-2,4-Diene-1,9-Dioate Succinylhydrolase (EC 3.7.1.-, 3.7.1.14), encoded by nga:Ngar_c35080.
- L-Glutamate + Phenylpyruvate ⇌ 2-Oxoglutarate + L-Phenylalanine in the cytosol. Phenylalanine Transaminase (EC 2.6.1.1, 2.6.1.5, 2.6.1.57), encoded by mdv:C5Q96_00430 or blab:EYS05_09150 or bcoa:BF29_3111.
- 2-Phenylacetamide + H2O + H+ ⇌ NH3 + PACT in the cytosol. 2-phenylacetamide amidohydrolase (EC 3.5.1.4), encoded by lagg:B0E33_10030 or vei:Veis_0353.
- PACT + ATP + CoA → Phenylacetyl-CoA + PPi + AMP + 2 H+ in the cytosol. Phenylacetate-Coa Ligase (EC 6.2.1.30), encoded by dba:Dbac_1405 or dwd:DSCW_47150 or rob:CK5_01670 or rob:CK5_01690 or dalk:DSCA_28400.
- O2 + Phenylpyruvate → 2-Hydroxyphenylacetate + CO2 in the cytosol. Phenylpyruvate Dioxygenase (EC 1.13.11.27), encoded by alf:CFBP5473_16055.